Glycerophospholipid metabolism in Thiomicrospira aerophila AL3

Class: Membrane lipid metabolism. Proteins placed by automatic annotation (unreviewed entries).

Member: glycerol-3-phosphate dehydrogenase [NAD(P)(+)] (EC 1.1.1.94); glycerol-3-phosphate dehydrogenase (NAD(+)) (EC 1.1.1.8). Genes: gpsA (THIAE_01480, W0DUQ7)
  sn-glycerol 3-phosphate + NAD(+) = dihydroxyacetone phosphate + NADH + H(+) [RHEA:11092]
  sn-glycerol 3-phosphate + NADP(+) = dihydroxyacetone phosphate + NADPH + H(+) [RHEA:11096]
